Propanoyl-CoA degradation in Cairina moschata

Class: Metabolic intermediate metabolism. Proteins placed by automatic annotation (unreviewed entries).

Sub-pathway: succinyl-CoA from propanoyl-CoA
Step 1 of 3: propionyl-CoA carboxylase (EC 6.4.1.3). Genes: ENSCMMG00000013349.1 (A0A8C3CME9)
  propanoyl-CoA + hydrogencarbonate + ATP = (S)-methylmalonyl-CoA + ADP + phosphate + H(+) [RHEA:23720]
  butanoyl-CoA + hydrogencarbonate + ATP = (2S)-ethylmalonyl-CoA + ADP + phosphate + H(+) [RHEA:59520]
